5-phospho-alpha-D-ribose 1-diphosphate biosynthesis in Oenanthe oenanthe

Class: Metabolic intermediate biosynthesis. Proteins placed by automatic annotation (unreviewed entries).

Sub-pathway: 5-phospho-alpha-D-ribose 1-diphosphate from D-ribose 5-phosphate (route I)
Step 1 of 1: ribose-phosphate diphosphokinase (EC 2.7.6.1). Genes: Prps2 (OENOEN_R05405, A0A7L1EQ64)
  D-ribose 5-phosphate + ATP = 5-phospho-alpha-D-ribose 1-diphosphate + AMP + H(+) [RHEA:15609]
